Glycine, serine and threonine metabolism in Brucella ovis (strain ATCC 25840 / 63/290 / NCTC 10512)
Subsystem of Path2Models BMID000000141488, a genome-scale metabolic model of Brucella ovis (strain ATCC 25840 / 63/290 / NCTC 10512). It holds 35 reactions and 54 genes.
The model assigns no subsystems; reactions are grouped by the KEGG pathway of their KEGG reaction, so a group may be only a fragment of its pathway. Arrows are two-way because the pipeline did not curate directions.

1. ATP:L-aspartate 4-phosphotransferase (MNXR861_i), EC 2.7.2.4
   ATP + L-aspartate(1-) <=> 4-phosphonato-L-aspartic acid(2-) + ADP  (intracellular)
   Genes: BOV_RS08850 [BOV_1802] or MetaCyc_GH2V_1799_MONOMER
   KEGG R00480

2. L-Aspartate-4-semialdehyde:NADP+ oxidoreductase (phosphorylating) (MNXR832_i), EC 1.2.1.11
   H(+) + 4-phosphonato-L-aspartic acid(2-) + NADPH <=> L-aspartate 4-semialdehyde + NADP(+) + phosphate  (intracellular)
   Genes: BOV_RS14555 [BOV_A0831] or MetaCyc_GH2V_2925_MONOMER
   KEGG R02291

3. L-Homoserine:NAD+ oxidoreductase (MNXR3044_i), EC 1.1.1.3
   H(+) + NADH(2-) + L-aspartate 4-semialdehyde <=> L-homoserine zwitterion + NAD(+)  (intracellular)
   Genes: BOV_RS06120 [BOV_1237]
   KEGG R01773

4. ATP:L-homoserine O-phosphotransferase (MNXR3047_i), EC 2.7.1.39
   H(+) + O-phosphonato-L-homoserine(2-) + ADP <=> ATP + L-homoserine zwitterion  (intracellular)
   Genes: BOV_RS02410 [BOV_0481] or MetaCyc_GH2V_3161_MONOMER or MetaCyc_GH2V_479_MONOMER
   KEGG R01771

5. L-homoserine:NADP+ oxidoreductase (MNXR3045_i), EC 1.1.1.3
   H(+) + L-aspartate 4-semialdehyde + NADPH <=> L-homoserine zwitterion + NADP(+)  (intracellular)
   Genes: BOV_RS06120 [BOV_1237] or MetaCyc_GH2V_1236_MONOMER
   KEGG R01775

6. p-Cumic alcohol:NADP+ oxidoreductase (MNXR947_i), EC 1.2.1.8
   H2O + betaine aldehyde + NADP(+) <=> 2 H(+) + betaine + NADPH  (intracellular)
   Genes: betB [BOV_0553]
   KEGG R02566

7. p-cumic alcohol:NAD+ oxidoreductase (MNXR946_i), EC 1.2.1.3, 1.2.1.8
   H2O + betaine aldehyde + NAD(+) <=> 2 H(+) + NADH(2-) + betaine  (intracellular)
   Genes: betB [BOV_0553] or MetaCyc_GH2V_551_MONOMER
   KEGG R02565

8. Trimethylaminoacetate:L-homosysteine S-methyltransferase (MNXR949_i), EC 2.1.1.5
   homocysteine zwitterion + betaine <=> N,N-dimethylglycine zwitterion + L-methionine zwitterion  (intracellular)
   Genes: metH [BOV_0182]
   KEGG R02821

9. 3-Phospho-D-glycerate:NAD+ 2-oxidoreductase (MNXR4184_i), EC 1.1.1.95
   H(+) + NADH(2-) + 3-phospho-hydroxypyruvate <=> 3-phospho-D-glycerate + NAD(+)  (intracellular)
   Genes: serA [BOV_1629] or MetaCyc_GH2V_1627_MONOMER
   KEGG R01513

10. 2-Phospho-D-glycerate 2,3-phosphomutase (MNXR4195_i), EC 5.4.2.1, 5.4.2.4
   3-phospho-D-glycerate <=> 2-phospho-D-glycerate  (intracellular)
   Genes: BOV_RS02160 [BOV_0429] or BOV_RS15375 [BOV_A0990] or MetaCyc_GH2V_427_MONOMER or MetaCyc_GH2V_3084_MONOMER
   KEGG R01518

11. ATP:(R)-glycerate 2-phosphotransferase (MNXR2757_i), EC 2.7.1.165, 2.7.1.31
   H(+) + 2-phospho-D-glycerate + ADP <=> D-glycerate + ATP  (intracellular)
   Genes: MetaCyc_GH2V_369_MONOMER
   KEGG R08572

12. D-Glycerate:NAD+ 2-oxidoreductase (MNXR2769_i), EC 1.1.1.26, 1.1.1.29, 1.1.1.79, 1.1.1.81
   H(+) + NADH(2-) + 3-hydroxypyruvate <=> D-glycerate + NAD(+)  (intracellular)
   Genes: BOV_RS00025 [BOV_0005] or BOV_RS01875 [BOV_0372] or MetaCyc_GH2V_369_MONOMER
   KEGG R01388

13. D-Glycerate:NADP+ 2-oxidoreductase (MNXR3016_i), EC 1.1.1.79, 1.1.1.81, 1.1.1.92
   H(+) + 3-hydroxypyruvate + NADPH <=> D-glycerate + NADP(+)  (intracellular)
   Genes: BOV_RS00025 [BOV_0005] or BOV_RS01875 [BOV_0372] or MetaCyc_GH2V_369_MONOMER
   KEGG R01392

14. R08558 (MNXR18214_i), EC 1.1.1.-, 1.1.1.1
   H(+) + betaine aldehyde + NADPH <=> NADP(+) + choline  (intracellular)
   Genes: betA [BOV_0554]
   KEGG R08558

15. choline:acceptor 1-oxidoreductase (MNXR56289_i), EC 1.1.99.1
   choline + an oxidized electron acceptor <=> AH2 + betaine aldehyde  (intracellular)
   Genes: betA [BOV_0554] or MetaCyc_GH2V_552_MONOMER
   KEGG R01025

16. R08557 (MNXR1151_i), EC 1.1.1.-, 1.1.1.1, 1.1.99.1
   H(+) + NADH(2-) + betaine aldehyde <=> NAD(+) + choline  (intracellular)
   Genes: betA [BOV_0554]
   KEGG R08557

17. dihydrolipoylprotein:NAD+ oxidoreductase (MNXR2572_i), EC 1.8.1.4
   H(+) + NADH(2-) + lipoylprotein <=> dihydrolipoylprotein + NAD(+)  (intracellular)
   Genes: lpdA [BOV_1084] or lpdA [BOV_1847] or lpdA [BOV_A0459]
   KEGG R03815

18. S-aminomethyldihydrolipoylprotein:(6S)-tetrahydrofolate aminomethyltransferase (ammonia-forming) (MNXR55550_i), EC 2.1.2.10
   NH4(+) + dihydrolipoylprotein + (6R)-5,10-methylenetetrahydrofolate <=> (6S)-5,6,7,8-tetrahydrofolate + S(8)-aminomethyldihydrolipoylprotein  (intracellular)
   Genes: gcvT [BOV_A0681] or glyA [BOV_0758]
   KEGG R04125

19. glycine:lipoylprotein oxidoreductase (decarboxylating and acceptor-aminomethylating) (MNXR55549_i), EC 1.4.4.2
   CO(2) + S(8)-aminomethyldihydrolipoylprotein <=> glycine + lipoylprotein  (intracellular)
   Genes: gcvP [BOV_A0679]
   KEGG R03425

20. sarcosine:oxygen oxidoreductase (demethylating) (MNXR4772_i), EC 1.5.3.1
   H2O + sarcosine + dioxygen <=> hydrogen peroxide + glycine + formaldehyde  (intracellular)
   Genes: BOV_RS01075 [BOV_0220] or BOV_RS01090 [BOV_0222] or BOV_RS01095 [BOV_0223] or BOV_RS01100 [BOV_0224] or MetaCyc_GH2V_218_MONOMER or MetaCyc_GH2V_221_MONOMER or MetaCyc_GH2V_222_MONOMER or MetaCyc_GH2V_223_MONOMER
   KEGG R00610

21. sarcosine:electron-transfer flavoprotein oxidoreductase (demethylating) (MNXR59169_i), EC 1.5.8.3
   H2O + Electron-transferring flavoprotein + sarcosine <=> a reduced electron-transfer flavoprotein + glycine + formaldehyde  (intracellular)
   Genes: BOV_RS01075 [BOV_0220] or BOV_RS01090 [BOV_0222] or BOV_RS01095 [BOV_0223] or BOV_RS01100 [BOV_0224]
   KEGG R00611

22. 5,10-Methylenetetrahydrofolate:glycine hydroxymethyltransferase (MNXR2619_i), EC 2.1.2.1
   (6R)-5,10-methylenetetrahydrofolate + H2O + glycine <=> L-serine + (6S)-5,6,7,8-tetrahydrofolate  (intracellular)
   Genes: glyA [BOV_0758] or gcvT [BOV_A0681] or MetaCyc_GH2V_756_MONOMER
   KEGG R00945

23. O-phospho-L-serine phosphohydrolase (MNXR4486_i), EC 3.1.3.2, 3.1.3.26, 3.1.3.3, 3.1.3.8
   H2O + O-phospho-L-serine <=> L-serine + phosphate  (intracellular)
   Genes: serB [BOV_1348] or MetaCyc_GH2V_1347_MONOMER
   KEGG R00582

24. L-serine ammonia-lyase (MNXR4812_i), EC 4.2.1.13, 4.3.1.15, 4.3.1.17, 4.3.1.19
   NH4(+) + pyruvate <=> L-serine  (intracellular)
   Genes: BOV_RS05640 [BOV_1134] or MetaCyc_GH2V_1133_MONOMER
   KEGG R00220

25. CDP-diacylglycerol:L-serine 3-phosphatidyltransferase (MNXR58187_i), EC 2.7.8.8
   H(+) + CMP + 3-sn-phosphatidyl-L-serine <=> a CDP-diacylglycerol + L-serine  (intracellular)
   Genes: pssA [BOV_0451] or MetaCyc_GH2V_449_MONOMER
   KEGG R01800

26. L-serine hydro-lyase [adding 1-C-(indol-3-yl)glycerol 3-phosphate; L-tryptophan and glyceraldehyde-3-phosphate-forming] (MNXR5139_i), EC 4.2.1.20
   H2O + D-glyceraldehyde 3-phosphate + L-tryptophan zwitterion <=> L-serine + (1S,2R)-1-C-(indol-3-yl)glycerol 3-phosphate(2-)  (intracellular)
   Genes: trpA [BOV_2024] or trpB [BOV_2026] or MetaCyc_GH2V_2021_MONOMER or MetaCyc_GH2V_2023_MONOMER
   KEGG R02722

27. L-Serine:glyoxylate aminotransferase (MNXR5465_i), EC 2.6.1.45
   L-serine + glyoxylate <=> glycine + 3-hydroxypyruvate  (intracellular)
   Genes: glyA [BOV_0758]
   KEGG R00588

28. succinyl-CoA:glycine C-succinyltransferase (decarboxylating) (MNXR628_i), EC 2.3.1.37
   H(+) + glycine + succinyl-CoA(5-) <=> CoA + CO(2) + 5-aminolevulinate  (intracellular)
   Genes: hemA [BOV_0335]
   KEGG R00830

29. glycine:oxygen oxidoreductase (deaminating) (MNXR2774_i), EC 1.4.3.19, 1.4.3.3
   H2O + glycine + dioxygen <=> NH4(+) + hydrogen peroxide + glyoxylate  (intracellular)
   Genes: MetaCyc_GH2V_207_MONOMER
   KEGG R00366

30. L-threonine ammonia-lyase (2-oxobutanoate-forming) (MNXR5058_i), EC 4.3.1.19
   NH4(+) + 2-oxobutanoate <=> L-threonine zwitterion  (intracellular)
   Genes: MetaCyc_GH2V_1017_MONOMER
   KEGG R00996

31. O-phospho-L-homoserine phosphate-lyase (adding water;L-threonine-forming) (MNXR5064_i), EC 4.2.3.1, 4.2.99.2
   O-phosphonato-L-homoserine(2-) + H2O <=> L-threonine zwitterion + phosphate  (intracellular)
   Genes: thrC [BOV_0489] or MetaCyc_GH2V_487_MONOMER
   KEGG R01466

32. L-threonine:NAD+ oxidoreductase (MNXR5057_i), EC 1.1.1.103
   2 H(+) + NADH(2-) + L-2-amino-3-oxobutanoate <=> L-threonine zwitterion + NAD(+)  (intracellular)
   Genes: MetaCyc_GH2V_194_MONOMER
   KEGG R01465

33. aminoacetone:oxygen oxidoreductase(deaminating) (MNXR314_i), EC 1.4.3.21, 1.4.3.4
   NH4(+) + hydrogen peroxide + methylglyoxal <=> ammonioacetone + H2O + dioxygen  (intracellular)
   KEGG R02529

34. 3-Phosphoserine:2-oxoglutarate aminotransferase (MNXR32268_i), EC 2.6.1.52
   2-oxoglutarate + O-phospho-L-serine <=> 3-phospho-hydroxypyruvate + L-glutamate  (intracellular)
   Genes: BOV_RS08015 [BOV_1631] or MetaCyc_GH2V_1629_MONOMER
   KEGG R04173

35. Creatine amidinohydrolase (MNXR7024_i), EC 3.5.3.3
   H2O + creatine zwitterion <=> urea + sarcosine  (intracellular)
   KEGG R01566